Organism: Streptococcus henryi. Proteins placed by automatic annotation (unreviewed entries).

Other members. Genes: SAMN02910293_00998 (A0A1G6BFK3)

Pathway: Fe-Mo cofactor biosynthesis (cofactor biosynthesis) in Streptococcus henryi.
